# beta-Alanine metabolism - Qipengyuania xiapuensis
KEGG pathway qxi00410
Organism: Qipengyuania xiapuensis (Prokaryotes > Bacteria > Alphaproteobacteria > Qipengyuania)
The steps and any description are KEGG's general ones. This genome's genes are matched to them by orthology.
Only part of this genome's gene assignments is listed here.
Class: Metabolism > Metabolism of other amino acids

Reactions
  Propenoyl-CoA <=> 3-Hydroxypropionyl-CoA. 3-Hydroxypropionyl-CoA <=> Propenoyl-CoA + H2O (R03045, EC 4.2.1.17). Catalysed by enoyl-CoA hydratase: K3162_10635.
  3-Oxopropanoate => Acetyl-CoA. 3-Oxopropanoate + CoA + NAD+ <=> Acetyl-CoA + CO2 + NADH + H+ (R00705, EC 1.2.1.18, 1.2.1.27). Catalysed by malonate-semialdehyde dehydrogenase (acetylating) / methylmalonate-semialdehyde dehydrogenase: K3162_10670.
  3-Oxopropanoate => Acetyl-CoA. 3-Oxopropanoate + CoA + NADP+ <=> Acetyl-CoA + CO2 + NADPH + H+ (R00706, EC 1.2.1.18). Catalysed by malonate-semialdehyde dehydrogenase (acetylating) / methylmalonate-semialdehyde dehydrogenase: K3162_10670.
  beta-Alanine => Pantothenate. ATP + (R)-Pantoate + beta-Alanine <=> AMP + Diphosphate + Pantothenate (R02473, EC 6.3.2.1). Catalysed by pantoate--beta-alanine ligase: panC (K3162_08920).
